A KEGG organism pathway
Organism: Serratia quinivorans (Prokaryotes > Bacteria > Enterobacteria > Serratia)
Derived from the reference map by orthology, which does not show that the pathway is active here.
Only part of this genome's gene assignments is listed here.

[Reactions]
L-Glutamate => L-Glutamyl 5-phosphate. ATP + L-Glutamate <=> ADP + L-Glutamyl 5-phosphate (R00239, EC 2.7.2.11). Catalysed by glutamate 5-kinase: proB (E4343_11660).
L-Glutamyl 5-phosphate => L-Glutamate 5-semialdehyde. L-Glutamate 5-semialdehyde + Orthophosphate + NADP+ <=> L-Glutamyl 5-phosphate + NADPH + H+ (R03313, EC 1.2.1.41). Catalysed by glutamate-5-semialdehyde dehydrogenase: proA (E4343_11655).

The pathway described above: Carbapenem biosynthesis - Serratia quinivorans
KEGG pathway squ00332
Class: Metabolism > Biosynthesis of other secondary metabolites
